Pyrimidine metabolism - Mageeibacillus indolicus
KEGG pathway clo00240
Organism: Mageeibacillus indolicus (Prokaryotes > Bacteria > Clostridia > Mageeibacillus)
Derived from the reference map by orthology, which does not show that the pathway is active here.
Class: Metabolism > Nucleotide metabolism

De novo pyrimidine biosynthesis, glutamine (+ PRPP) => UMP (module M00051, partly present)
(1) L-Glutamine => Carbamoyl phosphate. Reaction R00575. No gene is listed for this step.
(2) Carbamoyl phosphate => N-Carbamoyl-L-aspartate. Carbamoyl phosphate + L-Aspartate <=> Orthophosphate + N-Carbamoyl-L-aspartate (R01397, EC 2.1.3.2). Catalysed by aspartate carbamoyltransferase catalytic subunit: pyrB (HMPREF0868_0395); aspartate carbamoyltransferase regulatory subunit: pyrI (HMPREF0868_0394).
(3) N-Carbamoyl-L-aspartate <=> (S)-Dihydroorotate. (S)-Dihydroorotate + H2O <=> N-Carbamoyl-L-aspartate (R01993, EC 3.5.2.3). Catalysed by dihydroorotase: pyrC (HMPREF0868_0714).
(4) (S)-Dihydroorotate <=> Orotate. (S)-Dihydroorotate + NAD+ <=> Orotate + H+ + NADH (R01869, EC 1.3.1.14). Catalysed by dihydroorotate dehydrogenase electron transfer subunit: HMPREF0868_0715; dihydroorotate dehydrogenase (NAD+) catalytic subunit: pyrD (HMPREF0868_0716).
(5) Orotate + 5-Phospho-alpha-D-ribose 1-diphosphate <=> Orotidine 5'-phosphate. Orotidine 5'-phosphate + Diphosphate <=> Orotate + 5-Phospho-alpha-D-ribose 1-diphosphate (R01870, EC 2.4.2.10). Catalysed by orotate phosphoribosyltransferase: pyrE (HMPREF0868_0718).
(6) Orotidine 5'-phosphate => UMP. Orotidine 5'-phosphate <=> UMP + CO2 (R00965, EC 4.1.1.23). Catalysed by orotidine-5'-phosphate decarboxylase: pyrF (HMPREF0868_0717).

Pyrimidine deoxyribonucleotide biosynthesis, UDP => dTTP (module M00938, partly present)
(1) UDP => dUDP. dUDP + Thioredoxin disulfide + H2O <=> Thioredoxin + UDP (R02018, EC 1.17.4.1). Catalysed by ribonucleoside-diphosphate reductase alpha chain: HMPREF0868_0098; ribonucleoside-diphosphate reductase beta chain: HMPREF0868_0099.
(2) dUDP <=> dUTP. Reaction R02331. No gene is listed for this step.
(3) dUTP => dUMP. dUTP + H2O <=> dUMP + Diphosphate (R02100, EC 3.6.1.23). Catalysed by dUTP diphosphatase: dut (HMPREF0868_1306).
(4) dUMP => dTMP. dUMP + 5,10-Methylenetetrahydrofolate <=> Dihydrofolate + dTMP (R02101, EC 2.1.1.45). Catalysed by thymidylate synthase: thyA (HMPREF0868_0802).
(5) dTMP => dTDP. ATP + dTMP <=> ADP + dTDP (R02094, EC 2.7.4.9). Catalysed by dTMP kinase: tmk (HMPREF0868_1015).
(6) dTDP <=> dTTP. Reaction R02093. No gene is listed for this step.

Further reactions
* UMP <=> UDP. ATP + UMP <=> ADP + UDP (R00158, EC 2.7.4.22). Catalysed by uridylate kinase: pyrH (HMPREF0868_0943).
* Uracil => UMP. UMP + Diphosphate <=> Uracil + 5-Phospho-alpha-D-ribose 1-diphosphate (R00966, EC 2.4.2.9). Catalysed by uracil phosphoribosyltransferase: upp (HMPREF0868_0709).
* Uridine => UMP. ATP + Uridine <=> ADP + UMP (R00964, EC 2.7.1.48). Catalysed by uridine kinase: HMPREF0868_1602.
* Uridine => UMP. UTP + Uridine <=> UDP + UMP (R00967). Catalysed by uridine kinase: HMPREF0868_1602.
* Uridine => UMP. GTP + Uridine <=> GDP + UMP (R00968, EC 2.7.1.48). Catalysed by uridine kinase: HMPREF0868_1602.
* Uridine => UMP. ITP + Uridine <=> IDP + UMP (R00970). Catalysed by uridine kinase: HMPREF0868_1602.
* Uridine <=> Uracil. Uridine + Orthophosphate <=> Uracil + alpha-D-Ribose 1-phosphate (R01876, EC 2.4.2.2, 2.4.2.3). Catalysed by pyrimidine-nucleoside phosphorylase: pdp (HMPREF0868_0655); uridine phosphorylase: HMPREF0868_0270.
* Uridine => UMP. dGTP + Uridine <=> dGDP + UMP (R01880). Catalysed by uridine kinase: HMPREF0868_1602.
* Uridine => UMP. dTTP + Uridine <=> dTDP + UMP (R02097). Catalysed by uridine kinase: HMPREF0868_1602.
* Uridine => UMP. dCTP + Uridine <=> dCDP + UMP (R02327). Catalysed by uridine kinase: HMPREF0868_1602.
* Uridine => UMP. dUTP + Uridine <=> dUDP + UMP (R02332). Catalysed by uridine kinase: HMPREF0868_1602.
* dUMP => dUDP. ATP + dUMP <=> ADP + dUDP (R02098, EC 2.7.4.9). Catalysed by dTMP kinase: tmk.
* dUMP => Deoxyuridine. dUMP + H2O <=> Deoxyuridine + Orthophosphate (R02102, EC 3.1.3.89). Catalysed by 5'-deoxynucleotidase: HMPREF0868_0496.
* Deoxyuridine => dUMP. ATP + Deoxyuridine <=> ADP + dUMP (R02099, EC 2.7.1.21). Catalysed by thymidine kinase: tdk (HMPREF0868_0186).
* Deoxyuridine <=> Uracil. Deoxyuridine + Orthophosphate <=> Uracil + 2-Deoxy-D-ribose 1-phosphate (R02484, EC 2.4.2.2, 2.4.2.3). Catalysed by pyrimidine-nucleoside phosphorylase: pdp; uridine phosphorylase: HMPREF0868_0270.
* dTMP => Thymidine. dTMP + H2O <=> Thymidine + Orthophosphate (R01569, EC 3.1.3.89). Catalysed by 5'-deoxynucleotidase: HMPREF0868_0496.
* Thymidine => dTMP. ATP + Thymidine <=> ADP + dTMP (R01567, EC 2.7.1.21). Catalysed by thymidine kinase: tdk.
* Thymidine <=> Thymine + 2-Deoxy-D-ribose 1-phosphate. Thymidine + Orthophosphate <=> Thymine + 2-Deoxy-D-ribose 1-phosphate (R01570, EC 2.4.2.2). Catalysed by pyrimidine-nucleoside phosphorylase: pdp.
* dTTP => dTMP. dTTP + H2O <=> dTMP + Diphosphate (R11323, EC 3.6.1.-). Catalysed by nucleoside triphosphate pyrophosphatase: maf (HMPREF0868_0543).
* UTP => UMP. UTP + H2O <=> UMP + Diphosphate (R00662, EC 3.6.1.-). Catalysed by nucleoside triphosphate pyrophosphatase: maf.
* UTP => dUTP. UTP + Formate <=> dUTP + CO2 + H2O (R11635, EC 1.1.98.6). Catalysed by ribonucleoside-triphosphate reductase (formate): nrdD (HMPREF0868_0531).
* CTP => CMP. CTP + H2O <=> CMP + Diphosphate (R00515, EC 3.6.1.-). Catalysed by nucleoside triphosphate pyrophosphatase: maf.
* Cytosine <=> Cytidine. Cytidine + Orthophosphate <=> Cytosine + alpha-D-Ribose 1-phosphate (R02296, EC 2.4.2.2). Catalysed by pyrimidine-nucleoside phosphorylase: pdp.
* Cytidine => CMP. ATP + Cytidine <=> ADP + CMP (R00513, EC 2.7.1.48). Catalysed by uridine kinase: HMPREF0868_1602.
* Cytidine => CMP. UTP + Cytidine <=> UDP + CMP (R00516). Catalysed by uridine kinase: HMPREF0868_1602.
* CMP <=> CDP. ATP + CMP <=> ADP + CDP (R00512, EC 2.7.4.25). Catalysed by CMP/dCMP kinase: cmk (HMPREF0868_1044).
* CDP => dCDP. dCDP + Thioredoxin disulfide + H2O <=> Thioredoxin + CDP (R02024, EC 1.17.4.1). Catalysed by ribonucleoside-diphosphate reductase alpha chain: HMPREF0868_0098; ribonucleoside-diphosphate reductase beta chain: HMPREF0868_0099.
* dCMP => dUMP. dCMP + H2O <=> dUMP + Ammonia (R01663, EC 3.5.4.12). Catalysed by dCMP deaminase: HMPREF0868_0032.
* dCMP => Deoxycytidine. dCMP + H2O <=> Deoxycytidine + Orthophosphate (R01664, EC 3.1.3.89). Catalysed by 5'-deoxynucleotidase: HMPREF0868_0496.
* dCMP <=> dCDP. ATP + dCMP <=> ADP + dCDP (R01665, EC 2.7.4.25). Catalysed by CMP/dCMP kinase: cmk.
* Deoxycytidine => Deoxyuridine. Deoxycytidine + H2O <=> Deoxyuridine + Ammonia (R02485, EC 3.5.4.5). Catalysed by cytidine deaminase: cdd (HMPREF0868_0651).
* Cytidine => CMP. GTP + Cytidine <=> GDP + CMP (R00517, EC 2.7.1.48). Catalysed by uridine kinase: HMPREF0868_1602.
* Cytidine => CMP. dATP + Cytidine <=> dADP + CMP (R01548). Catalysed by uridine kinase: HMPREF0868_1602.
* Cytidine => Uridine. Cytidine + H2O <=> Uridine + Ammonia (R01878, EC 3.5.4.5). Catalysed by cytidine deaminase: cdd.
* Cytidine => CMP. dGTP + Cytidine <=> dGDP + CMP (R02091). Catalysed by uridine kinase: HMPREF0868_1602.
* Cytidine => CMP. dCTP + Cytidine <=> dCDP + CMP (R02371). Catalysed by uridine kinase: HMPREF0868_1602.
* Cytidine => CMP. dUTP + Cytidine <=> dUDP + CMP (R02372). Catalysed by uridine kinase: HMPREF0868_1602.
* CTP => dCTP. CTP + Formate <=> dCTP + CO2 + H2O (R11636, EC 1.1.98.6). Catalysed by ribonucleoside-triphosphate reductase (formate): nrdD.
* P1,P4-Bis(5'-uridyl) tetraphosphate => UTP. P1,P4-Bis(5'-uridyl) tetraphosphate + H2O <=> UTP + UMP (R00969, EC 3.6.1.17). Catalysed by bis(5'-nucleosidyl)-tetraphosphatase: HMPREF0868_1086.
* 2',3'-Cyclic UMP => 3'-UMP. 2',3'-Cyclic UMP + H2O <=> 3'-UMP (R03538, EC 3.1.4.16). Catalysed by 2',3'-cyclic-nucleotide 2'-phosphodiesterase: HMPREF0868_0962.
* 2',3'-Cyclic CMP => 3'-CMP. 2',3'-Cyclic CMP + H2O <=> 3'-CMP (R03929, EC 3.1.4.16). Catalysed by 2',3'-cyclic-nucleotide 2'-phosphodiesterase: HMPREF0868_0962.
